A KEGG organism pathway
Organism: Microbacterium arborescens (Prokaryotes > Bacteria > Actinomycetota > Microbacterium)
Derived from the reference map by orthology, which does not show that the pathway is active here.

[Reaction sequence 1]
1) D-Fructose 6-phosphate => D-Glucosamine 6-phosphate. L-Glutamine + D-Fructose 6-phosphate <=> L-Glutamate + D-Glucosamine 6-phosphate (R00768, EC 2.6.1.16). Catalysed by glutamine---fructose-6-phosphate transaminase (isomerizing): glmS (QUC20_13215).
2) D-Glucosamine 6-phosphate <=> alpha-D-Glucosamine 1-phosphate. alpha-D-Glucosamine 1-phosphate <=> D-Glucosamine 6-phosphate (R02060, EC 5.4.2.10). Catalysed by phosphoglucosamine mutase: glmM (QUC20_13320).
3) alpha-D-Glucosamine 1-phosphate => N-Acetyl-alpha-D-glucosamine 1-phosphate. Acetyl-CoA + alpha-D-Glucosamine 1-phosphate <=> CoA + N-Acetyl-alpha-D-glucosamine 1-phosphate (R05332, EC 2.3.1.157). Catalysed by bifunctional UDP-N-acetylglucosamine pyrophosphorylase / glucosamine-1-phosphate N-acetyltransferase: glmU (QUC20_09405).
4) N-Acetyl-alpha-D-glucosamine 1-phosphate => UDP-N-acetyl-alpha-D-glucosamine. UTP + N-Acetyl-alpha-D-glucosamine 1-phosphate <=> Diphosphate + UDP-N-acetyl-alpha-D-glucosamine (R00416, EC 2.7.7.23). Catalysed by bifunctional UDP-N-acetylglucosamine pyrophosphorylase / glucosamine-1-phosphate N-acetyltransferase: glmU.
5) UDP-N-acetyl-alpha-D-glucosamine => UDP-N-acetyl-3-(1-carboxyvinyl)-D-glucosamine. Phosphoenolpyruvate + UDP-N-acetyl-alpha-D-glucosamine <=> UDP-N-acetyl-3-(1-carboxyvinyl)-D-glucosamine + Orthophosphate (R00660, EC 2.5.1.7). Catalysed by UDP-N-acetylglucosamine 1-carboxyvinyltransferase: murA (QUC20_07360).
6) UDP-N-acetyl-3-(1-carboxyvinyl)-D-glucosamine => UDP-N-acetylmuramate. UDP-N-acetylmuramate + NAD+ <=> UDP-N-acetyl-3-(1-carboxyvinyl)-D-glucosamine + NADH + H+ (R03191, EC 1.3.1.98). Catalysed by UDP-N-acetylmuramate dehydrogenase: QUC20_03985. Alternatively: UDP-N-acetylmuramate + NADP+ <=> UDP-N-acetyl-3-(1-carboxyvinyl)-D-glucosamine + NADPH + H+ (R03192, EC 1.3.1.98). Catalysed by UDP-N-acetylmuramate dehydrogenase: QUC20_03985.

[Reaction sequence 2]
1) alpha-D-Glucose => alpha-D-Glucose 6-phosphate. ATP + alpha-D-Glucose <=> ADP + alpha-D-Glucose 6-phosphate (R01786, EC 2.7.1.2). Catalysed by glucokinase: QUC20_05760. Alternatively: Polyphosphate + alpha-D-Glucose <=> Polyphosphate + alpha-D-Glucose 6-phosphate (R02189, EC 2.7.1.63). Catalysed by polyphosphate glucokinase: QUC20_06415.
2) alpha-D-Glucose 6-phosphate <=> D-Glucose 1-phosphate. D-Glucose 1-phosphate <=> alpha-D-Glucose 6-phosphate (R00959, EC 5.4.2.2). Catalysed by phosphoglucomutase: pgm (QUC20_02900).
3) D-Glucose 1-phosphate <=> UDP-glucose. UTP + D-Glucose 1-phosphate <=> Diphosphate + UDP-glucose (R00289, EC 2.7.7.9). Catalysed by UTP--glucose-1-phosphate uridylyltransferase: galU (QUC20_09905).

[Reaction sequence 3]
1) D-Fructose 6-phosphate <=> D-Mannose 6-phosphate. D-Mannose 6-phosphate <=> D-Fructose 6-phosphate (R00772, EC 5.3.1.8). Catalysed by mannose-6-phosphate isomerase: manA (QUC20_11990).
2) D-Mannose 6-phosphate <=> D-Mannose 1-phosphate (R01818, EC 5.4.2.8). Catalysed by phosphomannomutase: QUC20_12265.
3) D-Mannose 1-phosphate <=> GDP-mannose. GTP + D-Mannose 1-phosphate <=> Diphosphate + GDP-mannose (R00885, EC 2.7.7.13). Catalysed by mannose-1-phosphate guanylyltransferase: QUC20_12355.
4) GDP-mannose => GDP-4-dehydro-6-deoxy-D-mannose. GDP-mannose <=> GDP-4-dehydro-6-deoxy-D-mannose + H2O (R00888, EC 4.2.1.47). Catalysed by GDPmannose 4,6-dehydratase: gmd (QUC20_13290).
5) GDP-4-dehydro-6-deoxy-D-mannose => GDP-4-amino-4,6-dideoxy-alpha-D-mannose. GDP-4-amino-4,6-dideoxy-alpha-D-mannose + 2-Oxoglutarate <=> GDP-4-dehydro-6-deoxy-D-mannose + L-Glutamate (R10460, EC 2.6.1.102). Catalysed by perosamine synthetase: QUC20_01015.

[Reaction sequence 4]
1) alpha-D-Galactose => alpha-D-Galactose 1-phosphate. ATP + alpha-D-Galactose <=> ADP + alpha-D-Galactose 1-phosphate (R01092, EC 2.7.1.6). Catalysed by galactokinase: galK (QUC20_02525).
2) alpha-D-Galactose 1-phosphate <=> UDP-alpha-D-galactose. UDP-glucose + alpha-D-Galactose 1-phosphate <=> D-Glucose 1-phosphate + UDP-alpha-D-galactose (R00955, EC 2.7.7.12). Catalysed by UDPglucose--hexose-1-phosphate uridylyltransferase: galT (QUC20_02530).

[Reaction sequence 5]
1) UDP-glucose <=> UDP-alpha-D-galactose (R00291, EC 5.1.3.2). Catalysed by UDP-glucose 4-epimerase: galE (QUC20_02540).
2) UDP-alpha-D-galactose <=> UDP-alpha-D-galactofuranose (R00505, EC 5.4.99.9). Catalysed by UDP-galactopyranose mutase: glf (QUC20_12065).

[Reaction sequence 6 (genes listed for only part of it)]
1) UDP-glucose => UDP-glucuronate. UDP-glucose + H2O + 2 NAD+ <=> UDP-glucuronate + 2 NADH + 2 H+ (R00286, EC 1.1.1.22). Catalysed by UDPglucose 6-dehydrogenase: QUC20_13730.
2) UDP-glucuronate => UDP-D-xylose. UDP-glucuronate <=> UDP-D-xylose + CO2 (R01384, EC 4.1.1.35). Catalysed by UDP-glucuronate decarboxylase: QUC20_12105.
3) UDP-D-xylose <=> UDP-L-arabinose. Reaction R01473. No gene is listed for this step.

[Further reactions]
* D-Glucosamine 6-phosphate => D-Fructose 6-phosphate. D-Glucosamine 6-phosphate + H2O <=> D-Fructose 6-phosphate + Ammonia (R00765, EC 3.5.99.6). Catalysed by glucosamine-6-phosphate deaminase: nagB (QUC20_00880), QUC20_02770.
* UDP-N-acetyl-alpha-D-glucosamine <=> UDP-N-acetyl-D-mannosamine (R00420, EC 5.1.3.14). Catalysed by UDP-N-acetylglucosamine 2-epimerase (non-hydrolysing): QUC20_12055.
* N-Acetyl-D-glucosamine 6-phosphate => D-Glucosamine 6-phosphate. N-Acetyl-D-glucosamine 6-phosphate + H2O <=> D-Glucosamine 6-phosphate + Acetate (R02059, EC 3.5.1.25). Catalysed by N-acetylglucosamine-6-phosphate deacetylase: QUC20_12535.
* N-Acetyl-D-glucosamine => N-Acetyl-D-glucosamine 6-phosphate. Protein N(pi)-phospho-L-histidine + N-Acetyl-D-glucosamine <=> Protein histidine + N-Acetyl-D-glucosamine 6-phosphate (R05199, EC 2.7.1.193). Catalysed by N-acetylglucosamine PTS system EIICBA or EIICB component: nagE (QUC20_00870).
* Chitobiose => N-Acetyl-D-glucosamine. Chitobiose + H2O <=> 2 N-Acetyl-D-glucosamine (R00022, EC 3.2.1.52). Catalysed by beta-N-acetylhexosaminidase: QUC20_01140; hexosaminidase: QUC20_12530.
* N-Acetylmuramic acid 6-phosphate <=> N-Acetyl-D-glucosamine 6-phosphate. (R)-Lactate + N-Acetyl-D-glucosamine 6-phosphate <=> N-Acetylmuramic acid 6-phosphate + H2O (R08555, EC 4.2.1.126). Catalysed by N-acetylmuramic acid 6-phosphate etherase: murQ (QUC20_14920).
* alpha-D-Glucose 6-phosphate <=> beta-D-Fructose 6-phosphate (R02740, EC 5.3.1.9). Catalysed by glucose-6-phosphate isomerase: pgi (QUC20_03405), QUC20_06125.
* alpha-D-Glucose 6-phosphate <=> D-Fructose 6-phosphate (R13199, EC 5.3.1.9). Catalysed by glucose-6-phosphate isomerase: pgi, QUC20_06125.
* D-Glucose 1-phosphate <=> ADP-glucose. ATP + D-Glucose 1-phosphate <=> Diphosphate + ADP-glucose (R00948, EC 2.7.7.27). Catalysed by glucose-1-phosphate adenylyltransferase: glgC (QUC20_06250).
* UDP-L-arabinose <=> UDP-L-arabinofuranose (R09009, EC 5.4.99.9). Catalysed by UDP-galactopyranose mutase: glf.
* Arabinan => L-Arabinose. Arabinan + H2O <=> Arabinan + L-Arabinose (R01762, EC 3.2.1.55). Catalysed by alpha-L-arabinofuranosidase: QUC20_02200, QUC20_02550, QUC20_02760, QUC20_11085.
* GDP-L-fucose <=> GDP-4-dehydro-6-deoxy-D-mannose. GDP-L-fucose + NADP+ <=> GDP-4-dehydro-6-deoxy-D-mannose + NADPH + H+ (R05692, EC 1.1.1.271). Catalysed by GDP-L-fucose synthase: QUC20_13295.
* D-Fructose => D-Fructose 6-phosphate. ATP + D-Fructose <=> ADP + D-Fructose 6-phosphate (R00760, EC 2.7.1.4). Catalysed by fructokinase: QUC20_13890.

[Other genes on the map]
* QUC20_12045: acyltransferase [K13018; EC 2.3.1.201]

Name of this pathway: Amino sugar and nucleotide sugar metabolism - Microbacterium arborescens
KEGG pathway mark00520
Class: Metabolism > Glycan biosynthesis and metabolism

[Modules complete in this genome]
* UDP-Glc biosynthesis, Glc => UDP-Glc (M00549)
* UDP-Gal biosynthesis, Gal => UDP-Gal (M00554)
* UDP-GlcNAc biosynthesis, prokaryotes, Fru-6P => UDP-GlcNAc (M00909)
* UDP-MurNAc biosynthesis, Fru-6P => UDP-MurNAc (M00995)
* GDP-D-Rha4N biosynthesis, Fru-6P => GDP-D-Rha4N (M01006)
* UDP-Galf biosynthesis, UDP-Glc => UDP-Galf (M01004)
* GDP-Man biosynthesis, Fru-6P => GDP-Man (M01000)
